# Glycine, serine and threonine metabolism - Cryptomeria japonica (Japanese cedar)
KEGG pathway cjf00260
Organism: Cryptomeria japonica (Japanese cedar) (Eukaryotes > Plants > other Seed plants > Cypress family)
Derived from the reference map by orthology, which does not show that the pathway is active here.
Class: Metabolism > Amino acid metabolism

Threonine biosynthesis, aspartate => homoserine => threonine (module M00018, complete in this genome):
1. L-Aspartate => 4-Phospho-L-aspartate. ATP + L-Aspartate <=> ADP + 4-Phospho-L-aspartate (R00480, EC 2.7.2.4). Catalysed by aspartate kinase: 131077046; bifunctional aspartokinase / homoserine dehydrogenase 1: 131031450.
2. 4-Phospho-L-aspartate => L-Aspartate 4-semialdehyde. L-Aspartate 4-semialdehyde + Orthophosphate + NADP+ <=> 4-Phospho-L-aspartate + NADPH + H+ (R02291, EC 1.2.1.11). Catalysed by aspartate-semialdehyde dehydrogenase: 131077695.
3. L-Aspartate 4-semialdehyde <=> L-Homoserine. L-Homoserine + NAD+ <=> L-Aspartate 4-semialdehyde + NADH + H+ (R01773, EC 1.1.1.3). Catalysed by bifunctional aspartokinase / homoserine dehydrogenase 1: 131031450. Alternatively: L-Homoserine + NADP+ <=> L-Aspartate 4-semialdehyde + NADPH + H+ (R01775, EC 1.1.1.3). Catalysed by bifunctional aspartokinase / homoserine dehydrogenase 1: 131031450.
4. L-Homoserine => O-Phospho-L-homoserine. ATP + L-Homoserine <=> ADP + O-Phospho-L-homoserine (R01771, EC 2.7.1.39). Catalysed by homoserine kinase: 131060525.
5. O-Phospho-L-homoserine => L-Threonine. O-Phospho-L-homoserine + H2O <=> L-Threonine + Orthophosphate (R01466, EC 4.2.3.1). Catalysed by threonine synthase: 131042649.

Betaine biosynthesis, choline => betaine (module M00555, complete in this genome):
1. Choline => Betaine aldehyde. Choline + Oxygen + 2 Reduced ferredoxin + 2 H+ <=> Betaine aldehyde + 2 H2O + 2 Oxidized ferredoxin (R07409, EC 1.14.15.7). Catalysed by choline monooxygenase: 131065139.
2. Betaine aldehyde => Betaine. Betaine aldehyde + NAD+ + H2O <=> Betaine + NADH + 2 H+ (R02565, EC 1.2.1.8). Catalysed by betaine-aldehyde dehydrogenase: 131065597; aldehyde dehydrogenase family 7 member A1: 131038391. Alternatively: Betaine aldehyde + NADP+ + H2O <=> Betaine + NADPH + 2 H+ (R02566, EC 1.2.1.8). Catalysed by betaine-aldehyde dehydrogenase: 131065597; aldehyde dehydrogenase family 7 member A1: 131038391.

Serine biosynthesis, glycerate-3P => serine (module M00020, partly present):
1. 3-Phospho-D-glycerate <=> 3-Phosphonooxypyruvate. Reaction R01513. No gene is listed for this step.
2. 3-Phosphonooxypyruvate <=> O-Phospho-L-serine. O-Phospho-L-serine + 2-Oxoglutarate <=> 3-Phosphonooxypyruvate + L-Glutamate (R04173, EC 2.6.1.52). Catalysed by phosphoserine aminotransferase: 131072569.
3. O-Phospho-L-serine => L-Serine. O-Phospho-L-serine + H2O <=> L-Serine + Orthophosphate (R00582, EC 3.1.3.3). Catalysed by phosphoserine phosphatase: 131029621.

Further reactions:
* Sarcosine => Glycine. Sarcosine + H2O + Oxygen <=> Glycine + Formaldehyde + Hydrogen peroxide (R00610, EC 1.5.3.1). Catalysed by sarcosine oxidase / L-pipecolate oxidase: 131858735.
* [Protein]-S8-aminomethyldihydrolipoyllysine + Tetrahydrofolate <=> Dihydrolipoylprotein + 5,10-Methylenetetrahydrofolate + Ammonia (R04125, EC 2.1.2.10). Catalysed by glycine cleavage system T protein (aminomethyltransferase): 131073948.
* L-Threonine <=> Glycine. L-Threonine <=> Glycine + Acetaldehyde (R00751, EC 4.1.2.48). Catalysed by threonine aldolase: 131064020.
* Aminoacetone => Methylglyoxal. Aminoacetone + H2O + Oxygen <=> Methylglyoxal + Ammonia + Hydrogen peroxide (R02529, EC 1.4.3.21). Catalysed by primary-amine oxidase: 131053107, 131053115, 131053118, 131062373.
* Glycine <=> Glyoxylate. Glycine + 2-Oxoglutarate <=> Glyoxylate + L-Glutamate (R00372, EC 2.6.1.44). Catalysed by alanine-glyoxylate transaminase / serine-glyoxylate transaminase / serine-pyruvate transaminase: 131032106.
* Glycine <=> L-Allothreonine. L-Allothreonine <=> Glycine + Acetaldehyde (R06171, EC 4.1.2.48). Catalysed by threonine aldolase: 131064020.
* L-Serine <=> Hydroxypyruvate. L-Serine + Pyruvate <=> Hydroxypyruvate + L-Alanine (R00585, EC 2.6.1.51). Catalysed by alanine-glyoxylate transaminase / serine-glyoxylate transaminase / serine-pyruvate transaminase: 131032106.
* L-Serine <=> Glycine. L-Serine + Glyoxylate <=> Hydroxypyruvate + Glycine (R00588, EC 2.6.1.45). Catalysed by alanine-glyoxylate transaminase / serine-glyoxylate transaminase / serine-pyruvate transaminase: 131032106.
* L-Serine <=> D-Serine (R00589, EC 5.1.1.18). Catalysed by serine racemase: 131079452.
* L-Serine => L-Tryptophan. L-Serine + Indoleglycerol phosphate <=> L-Tryptophan + D-Glyceraldehyde 3-phosphate + H2O (R02722, EC 4.2.1.20). Catalysed by tryptophan synthase alpha chain: 131039425; tryptophan synthase beta chain: 131069780.
* D-Glycerate <=> Hydroxypyruvate. D-Glycerate + NAD+ <=> Hydroxypyruvate + NADH + H+ (R01388, EC 1.1.1.29). Catalysed by glycerate dehydrogenase: 131072682.
* D-Glycerate => 3-Phospho-D-glycerate. ATP + D-Glycerate <=> ADP + 3-Phospho-D-glycerate (R01514, EC 2.7.1.31). Catalysed by D-glycerate 3-kinase: 131079764.
* 2-Phospho-D-glycerate <=> 3-Phospho-D-glycerate (R01518, EC 5.4.2.11, 5.4.2.12). Catalysed by 2,3-bisphosphoglycerate-dependent phosphoglycerate mutase: 131036039; 2,3-bisphosphoglycerate-independent phosphoglycerate mutase: 131078431; 2,3-bisphosphoglycerate-dependent phosphoglycerate mutase: 131039134.

Modules complete in this genome:
* Threonine biosynthesis, aspartate => homoserine => threonine (M00018)
* Betaine biosynthesis, choline => betaine (M00555)
